# Cellular respiration > oxidative phosphorylation > ATP synthase complex > assembly

Organism: Durio zibethinus
Source: MapMan bin assignment (PLAZA 5.0)

Cellular respiration > oxidative phosphorylation > ATP synthase complex > assembly > chaperone (ATP10) (1):
Duzib168G1167

Cellular respiration > oxidative phosphorylation > ATP synthase complex > assembly > chaperone (ATP11) (1):
Duzib235G1063

Cellular respiration > oxidative phosphorylation > ATP synthase complex > assembly > chaperone (ATP12) (2):
Duzib147G0160, Duzib264G0232

Identifier: 2.4.6.3
Parent bin: Cellular respiration > oxidative phosphorylation > ATP synthase complex
Child terms with annotated genes: Cellular respiration > oxidative phosphorylation > ATP synthase complex > assembly > chaperone (ATP10) (1); Cellular respiration > oxidative phosphorylation > ATP synthase complex > assembly > chaperone (ATP11) (1); Cellular respiration > oxidative phosphorylation > ATP synthase complex > assembly > chaperone (ATP12) (2)
